Organism: Lentzea jiangxiensis. Proteins placed by automatic annotation (unreviewed entries).

Member: coproporphyrinogen III oxidase (coproporphyrin-forming) (EC 1.3.3.15). Genes: SAMN05421507_13015 (A0A1H0X2L0)
  coproporphyrinogen III + 3 O2 = coproporphyrin III + 3 H2O2 [RHEA:43436]
Member: coproporphyrin ferrochelatase (EC 4.99.1.9). Genes: cpfC (SAMN05421507_105307, A0A1H0Q3R3)
  Fe-coproporphyrin III + 2 H(+) = coproporphyrin III + Fe(2+) [RHEA:49572]

Pathway: protoheme biosynthesis (porphyrin-containing compound metabolism) in Lentzea jiangxiensis.
